# Lipid metabolism > lipid degradation > fatty acid degradation

Organism: Acer truncatum
Source: MapMan bin assignment (PLAZA 5.0)

Lipid metabolism > lipid degradation > fatty acid degradation > peroxisomal long-chain acyl-CoA synthetase (LACS6/7) (1):
Atru.chr4.2506

Lipid metabolism > lipid degradation > fatty acid degradation > core beta-oxidation (7):
Atru.chr4.128, Atru.chr4.1777, Atru.chr5.1871, Atru.chr6.1994, Atru.chr6.2845, Atru.chr7.1369, Atru.chr8.2601

Lipid metabolism > lipid degradation > fatty acid degradation > alternative beta-oxidation (4):
- Atru.chr4.2905
- Atru.chr13.183
- Atru.chr1.2256
- Atru.chr13.181

Lipid metabolism > lipid degradation > fatty acid degradation > auxiliary degradation activities (7):
- Atru.chr10.457
- Atru.chr11.132
- Atru.chr11.2394
- Atru.chr12.500
- Atru.chr12.501
- Atru.chr12.502
- Atru.chr4.2135

Lipid metabolism > lipid degradation > fatty acid degradation > glyoxylate cycle (8):
Atru.chr3.905 Atru.chr6.3161 Atru.chr3.1100 Atru.chr6.3180 Atru.chr6.3557 Atru.chr2.3419 Atru.chr9.1027_Atru.chr9.1028 Atru.chr6.3182

Identifier: 5.7.3
Parent bin: Lipid metabolism > lipid degradation
Child terms with annotated genes: Lipid metabolism > lipid degradation > fatty acid degradation > peroxisomal long-chain acyl-CoA synthetase (LACS6/7) (1); Lipid metabolism > lipid degradation > fatty acid degradation > core beta-oxidation (7); Lipid metabolism > lipid degradation > fatty acid degradation > alternative beta-oxidation (4); Lipid metabolism > lipid degradation > fatty acid degradation > auxiliary degradation activities (7); Lipid metabolism > lipid degradation > fatty acid degradation > glyoxylate cycle (8)
